EMBL GEMs Spirillospora albida NRRL B 3350: Lipids
Organism: Spirillospora albida NRRL B 3350
5 reactions and 4 genes.
The model file names no subsystems; reactions are grouped by the subsystem or pathway that their identifiers have in BiGG, VMH, KEGG or MetaCyc, so a group may be only a fragment of its pathway.

1. Acetyl CoA C acyltransferase  decanoyl CoA (ACACT5r_1), EC 2.3.1.16
   Acetyl-CoA + Decanoyl CoA <-> 3-Oxododecanoyl-CoA + CoA  (cytosol)
   Genes: WP_030165352.1

2. Acetyl CoA C acyltransferase  dodecanoyl CoA (ACACT6r_1)
   Acetyl-CoA + Dodecanoyl CoA n C120CoA <-> 3-Oxotetradecanoyl-CoA + CoA  (cytosol)
   Genes: WP_030165352.1

3. Acyl CoA dehydrogenase  2 methylbutnoyl CoA (ACOAD20), EC 1.3.99.2
   O2 + 2 2-Methylbutanoyl-CoA -> 2 H2O + 2 Trans-2-Methylbut-2-enoyl-CoA  (cytosol)
   Genes: WP_030171811.1 or WP_030175418.1

4. Acyl CoA dehydrogenase  decanoyl CoA (ACOAD4_1), EC 1.1.1, 1.3.99.3
   NAD+ + Decanoyl CoA <-> Trans-Dec-2-enoyl-CoA + H+ + NADH  (cytosol)
   Genes: WP_030172010.1

5. Acyl CoA dehydrogenase  dodecanoyl CoA (ACOAD5_1)
   NAD+ + Dodecanoyl CoA n C120CoA <-> H+ + NADH + Trans Dodec 2 enoyl CoA  (cytosol)
   Genes: WP_030172010.1